One subsystem of EMBL GEMs Terribacillus aidingensis MP602, a genome-scale metabolic model of Terribacillus aidingensis MP602: 4 reactions and 3 genes.
The model file names no subsystems; reactions are grouped by the subsystem or pathway that their identifiers have in BiGG, VMH, KEGG or MetaCyc, so a group may be only a fragment of its pathway.

1. Allantoin transport in via proton symport
   Allantoin [extracellular space] + H+ [extracellular space] <=> Allantoin [cytosol] + H+ [cytosol]

2. Deoxyadenosine kinase, EC 2.7.1.76
   ATP + Deoxyadenosine => ADP + DAMP + H+  (cytosol)
   Genes: WP_038562574.1

3. Deoxyguanosine kinase, EC 2.7.1.113, 2.7.1.145, 2.7.1.74
   ATP + Deoxyguanosine => ADP + DGMP + H+  (cytosol)
   Genes: WP_038562572.1

4. Nucleoside diphosphate kinase  ATPIDP, EC 2.7.4.6
   ATP + IDP => ADP + ITP  (cytosol)
   Genes: WP_038560909.1

Subsystem: Purine metabolism